ecModel_batch_improved (Yeast-Species-GEMs, ec_Komagataella_pastoris_GEM): Peroxisome
Organism: Komagataella phaffii GS115
119 reactions and 15 genes.

reaction | equation | compartment | EC | gene rule | PMID
r_0100: acetyl-CoA C-acyltransferase (palmitoyl-CoA) | 3-oxooctadecanoyl-CoA + coenzyme A → acetyl-CoA + palmitoyl-CoA | peroxisome | 2.3.1.16 | PAS_chr2-2_0267 | -
r_0253: carnitine O-acetyltransferase | (R)-carnitine + acetyl-CoA → coenzyme A + O-acetylcarnitine | peroxisome | 2.3.1.7 | PAS_chr3_0069 | -
r_0123: acyl-CoA oxidase (hexadecanoyl-CoA) | oxygen + palmitoyl-CoA → hexadec-2-enoyl-CoA + hydrogen peroxide | peroxisome | 1.3.3.6 | PAS_chr1-4_0538 | -
r_0402_REV: fatty-acid--CoA ligase (hexadecanoate) (reversible) | AMP + diphosphate + palmitoyl-CoA → ATP + coenzyme A + palmitate | peroxisome | 6.2.1.3 | PAS_chr4_0352 | -
r_0402: fatty-acid--CoA ligase (hexadecanoate) | ATP + coenzyme A + palmitate → AMP + diphosphate + palmitoyl-CoA | peroxisome | 6.2.1.3 | PAS_chr4_0352 | -
r_0101: acetyl-CoA C-acyltransferase (tetracosanoyl-CoA) | 3-oxohexacosanoyl-CoA + coenzyme A → acetyl-CoA + tetracosanoyl-CoA | peroxisome | 2.3.1.16 | PAS_chr2-2_0267 | -
r_2241: acyl-CoA oxidase (tetracosanoyl-CoA) | oxygen + tetracosanoyl-CoA → hydrogen peroxide + trans-tetracos-2-enoyl-CoA | peroxisome | 1.3.3.6 | PAS_chr1-4_0538 | -
r_0102: acetyl-CoA C-acyltransferase (myristoyl-CoA) | 3-oxopalmitoyl-CoA + coenzyme A → acetyl-CoA + myristoyl-CoA | peroxisome | 2.3.1.16 | PAS_chr2-2_0267 | -
r_0125: acyl-CoA oxidase (tetradecanoyl-CoA) | myristoyl-CoA + oxygen → hydrogen peroxide + trans-tetradec-2-enoyl-CoA | peroxisome | 1.3.3.6 | PAS_chr1-4_0538 | -
r_0412_REV: fatty-acid--CoA ligase (tetradecanoate) (reversible) | AMP + diphosphate + myristoyl-CoA → ATP + coenzyme A + myristate | peroxisome | 6.2.1.3 | PAS_chr4_0352 | -
r_0412: fatty-acid--CoA ligase (tetradecanoate) | ATP + coenzyme A + myristate → AMP + diphosphate + myristoyl-CoA | peroxisome | 6.2.1.3 | PAS_chr4_0352 | -
r_0105: acetyl-CoA C-acyltransferase (lauroyl-CoA) | 3-oxotetradecanoyl-CoA + coenzyme A → acetyl-CoA + lauroyl-CoA | peroxisome | 2.3.1.16 | PAS_chr2-2_0267 | -
r_0121: acyl-CoA oxidase (dodecanoyl-CoA) | lauroyl-CoA + oxygen → hydrogen peroxide + trans-dodec-2-enoyl-CoA | peroxisome | 1.3.3.6 | PAS_chr1-4_0538 | -
r_0400_REV: fatty-acid--CoA ligase (dodecanoate) (reversible) | AMP + diphosphate + lauroyl-CoA → ATP + coenzyme A + laurate | peroxisome | 6.2.1.3 | PAS_chr4_0352 | -
r_0400: fatty-acid--CoA ligase (dodecanoate) | ATP + coenzyme A + laurate → AMP + diphosphate + lauroyl-CoA | peroxisome | 6.2.1.3 | PAS_chr4_0352 | -
r_0106: acetyl-CoA C-acyltransferase (octanoyl-CoA) | 3-oxodecanoyl-CoA + coenzyme A → acetyl-CoA + octanoyl-CoA | peroxisome | 2.3.1.16 | PAS_chr2-2_0267 | -
r_2238: acyl-CoA oxidase (octanoyl-CoA) | octanoyl-CoA + oxygen → hydrogen peroxide + trans-oct-2-enoyl-CoA | peroxisome | 1.3.3.6 | PAS_chr1-4_0538 | -
r_0410_REV: fatty-acid--CoA ligase (octanoate) (reversible) | AMP + diphosphate + octanoyl-CoA → ATP + coenzyme A + octanoate | peroxisome | 6.2.1.3 | PAS_chr4_0352 | -
r_0410: fatty-acid--CoA ligase (octanoate) | ATP + coenzyme A + octanoate → AMP + diphosphate + octanoyl-CoA | peroxisome | 6.2.1.3 | PAS_chr4_0352 | -
r_0107: acetyl-CoA C-acyltransferase (decanoyl-CoA) | 3-oxolauroyl-CoA + coenzyme A → acetyl-CoA + decanoyl-CoA | peroxisome | 2.3.1.16 | PAS_chr2-2_0267 | -
r_0120: acyl-CoA oxidase (decanoyl-CoA) | decanoyl-CoA + oxygen → hydrogen peroxide + trans-dec-2-enoyl-CoA | peroxisome | 1.3.3.6 | PAS_chr1-4_0538 | -
r_0399_REV: fatty-acid--CoA ligase (decanoate) (reversible) | AMP + decanoyl-CoA + diphosphate → ATP + coenzyme A + decanoate | peroxisome | 6.2.1.3 | PAS_chr4_0352 | -
r_0399: fatty-acid--CoA ligase (decanoate) | ATP + coenzyme A + decanoate → AMP + decanoyl-CoA + diphosphate | peroxisome | 6.2.1.3 | PAS_chr4_0352 | -
r_0252: carnitine O-acetyltransferase | (R)-carnitine + acetyl-CoA → coenzyme A + O-acetylcarnitine | cytoplasm | 2.3.1.7 | PAS_chr1-4_0076 or PAS_chr3_0761 | -
r_0254: carnitine O-acetyltransferase | coenzyme A + O-acetylcarnitine → (R)-carnitine + acetyl-CoA | mitochondrion | 2.3.1.7 | PAS_chr3_0069 | -
r_2283: acetyl-CoA C-acyltransferase (acetyl-CoA) | coenzyme A + acetoacetyl-CoA → 2 acetyl-CoA | peroxisome | 2.3.1.16 | PAS_chr2-2_0267 | -
r_2284: acetyl-CoA C-acyltransferase (butanoyl-CoA) | coenzyme A + 3-oxohexanoyl-CoA → acetyl-CoA + butanoyl-CoA | peroxisome | 2.3.1.16 | PAS_chr2-2_0267 | -
r_2236: acyl-CoA oxidase (butanoyl-CoA) | oxygen + butanoyl-CoA → hydrogen peroxide + but-2-enoyl-CoA | peroxisome | 1.3.3.6 | PAS_chr1-4_0538 | -
r_2285: acetyl-CoA C-acyltransferase (hexanoyl-CoA) | coenzyme A + 3-oxooctanoyl-CoA → acetyl-CoA + hexanoyl-CoA | peroxisome | 2.3.1.16 | PAS_chr2-2_0267 | -
r_2237: acyl-CoA oxidase (hexanoyl-CoA) | oxygen + hexanoyl-CoA → hydrogen peroxide + trans-hex-2-enoyl-CoA | peroxisome | 1.3.3.6 | PAS_chr1-4_0538 | -
r_2286: acetyl-CoA C-acyltransferase (stearoyl-CoA) | coenzyme A + 3-oxoicosanoyl-CoA → acetyl-CoA + stearoyl-CoA | peroxisome | 2.3.1.16 | PAS_chr2-2_0267 | -
r_0124: acyl-CoA oxidase (octadecanoyl-CoA) | oxygen + stearoyl-CoA → hydrogen peroxide + trans-octadec-2-enoyl-CoA | peroxisome | 1.3.3.6 | PAS_chr1-4_0538 | -
r_2207_REV: fatty-acid--CoA ligase (octadecanoate), peroxisome (reversible) | AMP + diphosphate + stearoyl-CoA → ATP + coenzyme A + stearate | peroxisome | 6.2.1.3 | PAS_chr4_0352 | -
r_2207: fatty-acid--CoA ligase (octadecanoate), peroxisome | ATP + coenzyme A + stearate → AMP + diphosphate + stearoyl-CoA | peroxisome | 6.2.1.3 | PAS_chr4_0352 | -
r_2287: acetyl-CoA C-acyltransferase (icosanoyl-CoA) | coenzyme A + 3-oxodocosanoyl-CoA → acetyl-CoA + icosanoyl-CoA | peroxisome | 2.3.1.16 | PAS_chr2-2_0267 | -
r_2239: acyl-CoA oxidase (icosanoyl-CoA) | oxygen + icosanoyl-CoA → hydrogen peroxide + trans-icos-2-enoyl-CoA | peroxisome | 1.3.3.6 | PAS_chr1-4_0538 | -
r_2288: acetyl-CoA C-acyltransferase (docosanoyl-CoA) | coenzyme A + 3-oxotetracosanoyl-CoA → acetyl-CoA + docosanoyl-CoA | peroxisome | 2.3.1.16 | PAS_chr2-2_0267 | -
r_2240: acyl-CoA oxidase (docosanoyl-CoA) | oxygen + docosanoyl-CoA → hydrogen peroxide + trans-docos-2-enoyl-CoA | peroxisome | 1.3.3.6 | PAS_chr1-4_0538 | -
r_2289: acetyl-CoA C-acyltransferase (cis-tetradec-7-enoyl-CoA) | coenzyme A + 3-oxo-cis-hexadec-9-enoyl-CoA → acetyl-CoA + cis-tetradec-7-enoyl-CoA | peroxisome | 2.3.1.16 | PAS_chr2-2_0267 | -
r_2243: acyl-CoA oxidase (cis-tetradec-7-enoyl-CoA) | oxygen + cis-tetradec-7-enoyl-CoA → hydrogen peroxide + trans-2,cis-7-tetradecadienoyl-CoA | peroxisome | 1.3.3.6 | PAS_chr1-4_0538 | -
r_2290: acetyl-CoA C-acyltransferase (cis-dodec-5-enoyl-CoA) | coenzyme A + 3-oxo-cis-tetradec-7-enoyl-CoA → acetyl-CoA + cis-dodec-5-enoyl-CoA | peroxisome | 2.3.1.16 | PAS_chr2-2_0267 | -
r_2244: acyl-CoA oxidase (cis-dodec-5-enoyl-CoA) | oxygen + cis-dodec-5-enoyl-CoA → hydrogen peroxide + trans-2,cis-5-dodecadienoyl-CoA | peroxisome | 1.3.3.6 | PAS_chr1-4_0538 | -
r_2296: delta3,delta2-enoyl-CoA isomerase (trans-2,cis-5-dodecadienoyl-CoA) | trans-2,cis-5-dodecadienoyl-CoA → trans-3,cis-5-dodecadienoyl-CoA | peroxisome | 5.3.3.8 | PAS_chr1-4_0663 | -
r_2291: acetyl-CoA C-acyltransferase (cis-dec-3-enoyl-CoA) | coenzyme A + 3-oxo-cis-dodec-5-enoyl-CoA → acetyl-CoA + cis-dec-3-enoyl-CoA | peroxisome | 2.3.1.16 | PAS_chr2-2_0267 | -
r_2295: delta3,delta2-enoyl-CoA isomerase (cis-dec-3-enoyl-CoA) | cis-dec-3-enoyl-CoA → trans-dec-2-enoyl-CoA | peroxisome | 5.3.3.8 | PAS_chr1-4_0663 | -
r_2292: acetyl-CoA C-acyltransferase (cis-hexadec-7-enoyl-CoA) | coenzyme A + 3-oxo-cis-octadec-9-enoyl-CoA → acetyl-CoA + cis-hexadec-7-enoyl-CoA | peroxisome | 2.3.1.16 | PAS_chr2-2_0267 | -
r_2246: acyl-CoA oxidase (cis-hexadec-7-enoyl-CoA) | oxygen + cis-hexadec-7-enoyl-CoA → hydrogen peroxide + trans-2,cis-7-hexadecadienoyl-CoA | peroxisome | 1.3.3.6 | PAS_chr1-4_0538 | -
r_2293: acetyl-CoA C-acyltransferase (cis-tetradec-5-enoyl-CoA) | coenzyme A + 3-oxo-cis-hexadec-7-enoyl-CoA → acetyl-CoA + cis-tetradec-5-enoyl-CoA | peroxisome | 2.3.1.16 | PAS_chr2-2_0267 | -
r_2247: acyl-CoA oxidase (cis-tetradec-5-enoyl-CoA) | oxygen + cis-tetradec-5-enoyl-CoA → hydrogen peroxide + trans-2,cis-5-tetradecadienoyl-CoA | peroxisome | 1.3.3.6 | PAS_chr1-4_0538 | -
r_2299: delta3,delta2-enoyl-CoA isomerase (trans-2,cis-5-tetradecadienoyl-CoA) | trans-2,cis-5-tetradecadienoyl-CoA → trans-3,cis-5-tetradecadienoyl-CoA | peroxisome | 5.3.3.8 | PAS_chr1-4_0663 | -
r_2294: acetyl-CoA C-acyltransferase (cis-dodec-3-enoyl-CoA) | coenzyme A + 3-oxo-cis-tetradec-5-enoyl-CoA → acetyl-CoA + cis-dodec-3-enoyl-CoA | peroxisome | 2.3.1.16 | PAS_chr2-2_0267 | -
r_2298: delta3,delta2-enoyl-CoA isomerase (cis-dodec-3-enoyl-CoA) | cis-dodec-3-enoyl-CoA → trans-dodec-2-enoyl-CoA | peroxisome | 5.3.3.8 | PAS_chr1-4_0663 | -
r_2303: 2,4-dienoyl-CoA reductase (trans-2,trans-4-dodecadienoyl-CoA) | H+ + NADPH + trans-2,trans-4-dodecadienoyl-CoA → NADP(+) + trans-dodec-3-enoyl-CoA | peroxisome | 1.3.1.34 | PAS_chr3_0975 | -
arm_r_0661: isocitrate dehydrogenase (NADP+), peroxisomal (arm) | isocitrate + NADP(+) → pmet_r_0661 | peroxisome | - | PAS_chr1-1_0233 or PAS_chr2-1_0580 | -
r_0661No1: isocitrate dehydrogenase (NADP+), peroxisomal (No1) | 1.0893e-06 prot_C4QWH9 [cytoplasm] + pmet_r_0661 [peroxisome] → 2-oxoglutarate [peroxisome] + carbon dioxide [peroxisome] + NADPH [peroxisome] | several | - | PAS_chr1-1_0233 | -
r_0661No2: isocitrate dehydrogenase (NADP+), peroxisomal (No2) | 1.0893e-06 prot_C4R142 [cytoplasm] + pmet_r_0661 [peroxisome] → 2-oxoglutarate [peroxisome] + carbon dioxide [peroxisome] + NADPH [peroxisome] | several | - | PAS_chr2-1_0580 | -
r_2297: delta3,delta2-enoyl-CoA isomerase (trans-dodec-3-enoyl-CoA) | trans-dodec-3-enoyl-CoA → trans-dodec-2-enoyl-CoA | peroxisome | 5.3.3.8 | PAS_chr1-4_0663 | -
r_2304: 2,4-dienoyl-CoA reductase (trans-2,trans-4-tetradecadienoyl-CoA) | H+ + NADPH + trans-2,trans-4-tetradecadienoyl-CoA → NADP(+) + trans-tetradec-3-enoyl-CoA | peroxisome | 1.3.1.34 | PAS_chr3_0975 | -
r_2300: delta3,delta2-enoyl-CoA isomerase (trans-tetradec-3-enoyl-CoA) | trans-tetradec-3-enoyl-CoA → trans-tetradec-2-enoyl-CoA | peroxisome | 5.3.3.8 | PAS_chr1-4_0663 | -
r_2219: fatty acyl-CoA transport via ABC system (C12:0) | ATP [cytoplasm] + H2O [cytoplasm] + lauroyl-CoA [cytoplasm] → ADP [cytoplasm] + H+ [cytoplasm] + lauroyl-CoA [peroxisome] + phosphate [cytoplasm] | several | - | PAS_chr2-2_0272 and PAS_chr3_1223 | -
r_2220: fatty acyl-CoA transport via ABC system (C14:0) | ATP [cytoplasm] + H2O [cytoplasm] + myristoyl-CoA [cytoplasm] → ADP [cytoplasm] + H+ [cytoplasm] + myristoyl-CoA [peroxisome] + phosphate [cytoplasm] | several | - | PAS_chr2-2_0272 and PAS_chr3_1223 | -
r_2221: fatty acyl-CoA transport via ABC system (C16:0) | ATP [cytoplasm] + H2O [cytoplasm] + palmitoyl-CoA [cytoplasm] → ADP [cytoplasm] + H+ [cytoplasm] + palmitoyl-CoA [peroxisome] + phosphate [cytoplasm] | several | - | PAS_chr2-2_0272 and PAS_chr3_1223 | -
r_2222: fatty acyl-CoA transport via ABC system (C16:1) | ATP [cytoplasm] + H2O [cytoplasm] + palmitoleoyl-CoA(4-) [cytoplasm] → ADP [cytoplasm] + H+ [cytoplasm] + phosphate [cytoplasm] + palmitoleoyl-CoA(4-) [peroxisome] | several | - | PAS_chr2-2_0272 and PAS_chr3_1223 | -
r_2242: acyl-CoA oxidase (palmitoleoyl-CoA) | oxygen + palmitoleoyl-CoA(4-) → hydrogen peroxide + trans-2,cis-9-hexadecadienoyl-CoA | peroxisome | 1.3.3.6 | PAS_chr1-4_0538 | -
r_2206_REV: fatty-acid--CoA ligase (hexadecenoate), peroxisome (reversible) | AMP + diphosphate + palmitoleoyl-CoA(4-) → ATP + coenzyme A + palmitoleate | peroxisome | 6.2.1.3 | PAS_chr4_0352 | -
r_2206: fatty-acid--CoA ligase (hexadecenoate), peroxisome | ATP + coenzyme A + palmitoleate → AMP + diphosphate + palmitoleoyl-CoA(4-) | peroxisome | 6.2.1.3 | PAS_chr4_0352 | -
r_2223: fatty acyl-CoA transport via ABC system (C18:0) | ATP [cytoplasm] + H2O [cytoplasm] + stearoyl-CoA [cytoplasm] → ADP [cytoplasm] + H+ [cytoplasm] + phosphate [cytoplasm] + stearoyl-CoA [peroxisome] | several | - | PAS_chr2-2_0272 and PAS_chr3_1223 | -
r_2224: fatty acyl-CoA transport via ABC system (C18:1) | ATP [cytoplasm] + H2O [cytoplasm] + oleoyl-CoA [cytoplasm] → ADP [cytoplasm] + H+ [cytoplasm] + oleoyl-CoA [peroxisome] + phosphate [cytoplasm] | several | - | PAS_chr2-2_0272 and PAS_chr3_1223 | -
r_2245: acyl-CoA oxidase (oleoyl-CoA) | oleoyl-CoA + oxygen → hydrogen peroxide + trans-2,cis-9-octadecadienoyl-CoA | peroxisome | 1.3.3.6 | PAS_chr1-4_0538 | -
r_2208_REV: fatty-acid--CoA ligase (octadecenoate), peroxisome (reversible) | AMP + diphosphate + oleoyl-CoA → ATP + coenzyme A + oleate | peroxisome | 6.2.1.3 | PAS_chr4_0352 | -
r_2208: fatty-acid--CoA ligase (octadecenoate), peroxisome | ATP + coenzyme A + oleate → AMP + diphosphate + oleoyl-CoA | peroxisome | 6.2.1.3 | PAS_chr4_0352 | -
r_2225: fatty acyl-CoA transport via ABC system (C20:0) | ATP [cytoplasm] + H2O [cytoplasm] + icosanoyl-CoA [cytoplasm] → ADP [cytoplasm] + H+ [cytoplasm] + phosphate [cytoplasm] + icosanoyl-CoA [peroxisome] | several | - | PAS_chr2-2_0272 and PAS_chr3_1223 | -
r_2226: fatty acyl-CoA transport via ABC system (C22:0) | ATP [cytoplasm] + H2O [cytoplasm] + docosanoyl-CoA [cytoplasm] → ADP [cytoplasm] + H+ [cytoplasm] + phosphate [cytoplasm] + docosanoyl-CoA [peroxisome] | several | - | PAS_chr2-2_0272 and PAS_chr3_1223 | -
r_2227: fatty acyl-CoA transport via ABC system (C24:0) | ATP [cytoplasm] + H2O [cytoplasm] + tetracosanoyl-CoA [cytoplasm] → ADP [cytoplasm] + H+ [cytoplasm] + phosphate [cytoplasm] + tetracosanoyl-CoA [peroxisome] | several | - | PAS_chr2-2_0272 and PAS_chr3_1223 | -
r_2228: fatty acyl-CoA transport via ABC system (C26:0) | ATP [cytoplasm] + H2O [cytoplasm] + hexacosanoyl-CoA [cytoplasm] → ADP [cytoplasm] + H+ [cytoplasm] + hexacosanoyl-CoA [peroxisome] + phosphate [cytoplasm] | several | - | PAS_chr2-2_0272 and PAS_chr3_1223 | -
r_0122: acyl-CoA oxidase (hexacosanoyl-CoA) | hexacosanoyl-CoA + oxygen → hydrogen peroxide + trans-hexacos-2-enoyl-CoA | peroxisome | 1.3.3.6 | PAS_chr1-4_0538 | -
r_0156No1: alanine glyoxylate aminotransferase (No1) | glyoxylate + L-alanine + 2.1204e-06 prot_C4R7U0 → L-glycine + pyruvate | cytoplasm | - | PAS_chr4_0416 | -
arm_r_0659: isocitrate dehydrogenase (NADP) (arm) | isocitrate + NADP(+) → pmet_r_0659 | cytoplasm | - | PAS_chr1-1_0233 or PAS_chr2-1_0580 | -
r_0659No1: isocitrate dehydrogenase (NADP) (No1) | pmet_r_0659 + 1.0893e-06 prot_C4QWH9 → 2-oxoglutarate + carbon dioxide + NADPH | cytoplasm | - | PAS_chr1-1_0233 | -
r_0659No2: isocitrate dehydrogenase (NADP) (No2) | pmet_r_0659 + 1.0893e-06 prot_C4R142 → 2-oxoglutarate + carbon dioxide + NADPH | cytoplasm | - | PAS_chr2-1_0580 | -
r_0735No1: mevalonate kinase (atp) (No1) | (R)-mevalonate + ATP + 1.8408e-06 prot_C4QVH7 → (R)-5-phosphomevalonic acid + ADP + H+ | cytoplasm | - | PAS_chr1-3_0187 | -
r_0736No1: mevalonate kinase (ctp) (No1) | (R)-mevalonate + CTP + 1.9317e-06 prot_C4QVH7 → (R)-5-phosphomevalonic acid + CDP + H+ | cytoplasm | - | PAS_chr1-3_0187 | -
r_0737No1: mevalonate kinase (gtp) (No1) | (R)-mevalonate + GTP + 1.9317e-06 prot_C4QVH7 → (R)-5-phosphomevalonic acid + GDP + H+ | cytoplasm | - | PAS_chr1-3_0187 | -
r_0738No1: mevalonate kinase (UTP) (No1) | (R)-mevalonate + UTP + 1.9317e-06 prot_C4QVH7 → (R)-5-phosphomevalonic acid + H+ + UDP | cytoplasm | - | PAS_chr1-3_0187 | -
arm_r_2131: isocitrate dehydrogenase (arm) | isocitrate + NADP(+) → pmet_r_2131 | mitochondrion | - | PAS_chr1-1_0233 or PAS_chr2-1_0580 | -
r_2131No1: isocitrate dehydrogenase (No1) | 1.0893e-06 prot_C4QWH9 [cytoplasm] + pmet_r_2131 [mitochondrion] → 2-oxoglutarate [mitochondrion] + carbon dioxide [mitochondrion] + NADPH [mitochondrion] | several | - | PAS_chr1-1_0233 | -
r_2131No2: isocitrate dehydrogenase (No2) | 1.0893e-06 prot_C4R142 [cytoplasm] + pmet_r_2131 [mitochondrion] → 2-oxoglutarate [mitochondrion] + carbon dioxide [mitochondrion] + NADPH [mitochondrion] | several | - | PAS_chr2-1_0580 | -
r_2194: fatty-acid--CoA ligase (dodecanoate), ER membrane | coenzyme A + ATP + laurate → lauroyl-CoA + AMP + diphosphate | endoplasmic reticulum membrane | 6.2.1.3 | PAS_chr2-1_0785 | -
r_2194_REV: fatty-acid--CoA ligase (dodecanoate), ER membrane (reversible) | lauroyl-CoA + AMP + diphosphate → coenzyme A + ATP + laurate | endoplasmic reticulum membrane | 6.2.1.3 | PAS_chr2-1_0785 | -
r_2195: fatty-acid--CoA ligase (tetradecanoate), ER membrane | coenzyme A + ATP + myristate → myristoyl-CoA + AMP + diphosphate | endoplasmic reticulum membrane | 6.2.1.3 | PAS_chr2-1_0785 | -
r_2195_REV: fatty-acid--CoA ligase (tetradecanoate), ER membrane (reversible) | myristoyl-CoA + AMP + diphosphate → coenzyme A + ATP + myristate | endoplasmic reticulum membrane | 6.2.1.3 | PAS_chr2-1_0785 | -
r_2196: fatty-acid--CoA ligase (hexadecanoate), ER membrane | coenzyme A + ATP + palmitate → palmitoyl-CoA + AMP + diphosphate | endoplasmic reticulum membrane | 6.2.1.3 | PAS_chr2-1_0785 | -
r_2196_REV: fatty-acid--CoA ligase (hexadecanoate), ER membrane (reversible) | palmitoyl-CoA + AMP + diphosphate → coenzyme A + ATP + palmitate | endoplasmic reticulum membrane | 6.2.1.3 | PAS_chr2-1_0785 | -
r_2197: fatty-acid--CoA ligase (hexadecenoate), ER membrane | coenzyme A + ATP + palmitoleate → palmitoleoyl-CoA(4-) + AMP + diphosphate | endoplasmic reticulum membrane | 6.2.1.3 | PAS_chr2-1_0785 | -
r_2197_REV: fatty-acid--CoA ligase (hexadecenoate), ER membrane (reversible) | palmitoleoyl-CoA(4-) + AMP + diphosphate → coenzyme A + ATP + palmitoleate | endoplasmic reticulum membrane | 6.2.1.3 | PAS_chr2-1_0785 | -
r_2198: fatty-acid--CoA ligase (octadecanoate), ER membrane | coenzyme A + ATP + stearate → stearoyl-CoA + AMP + diphosphate | endoplasmic reticulum membrane | 6.2.1.3 | PAS_chr2-1_0785 | -
r_2198_REV: fatty-acid--CoA ligase (octadecanoate), ER membrane (reversible) | stearoyl-CoA + AMP + diphosphate → coenzyme A + ATP + stearate | endoplasmic reticulum membrane | 6.2.1.3 | PAS_chr2-1_0785 | -
r_2199: fatty-acid--CoA ligase (octadecenoate), ER membrane | coenzyme A + ATP + oleate → oleoyl-CoA + AMP + diphosphate | endoplasmic reticulum membrane | 6.2.1.3 | PAS_chr2-1_0785 | -
r_2199_REV: fatty-acid--CoA ligase (octadecenoate), ER membrane (reversible) | oleoyl-CoA + AMP + diphosphate → coenzyme A + ATP + oleate | endoplasmic reticulum membrane | 6.2.1.3 | PAS_chr2-1_0785 | -
r_2200: fatty-acid--CoA ligase (dodecanoate), lipid particle | coenzyme A + ATP + laurate → diphosphate + AMP + lauroyl-CoA | lipid particle | 6.2.1.3 | PAS_chr2-1_0785 | -
r_2200_REV: fatty-acid--CoA ligase (dodecanoate), lipid particle (reversible) | diphosphate + AMP + lauroyl-CoA → coenzyme A + ATP + laurate | lipid particle | 6.2.1.3 | PAS_chr2-1_0785 | -
r_2201: fatty-acid--CoA ligase (tetradecanoate), lipid particle | coenzyme A + ATP + myristate → diphosphate + AMP + myristoyl-CoA | lipid particle | 6.2.1.3 | PAS_chr2-1_0785 | -
r_2201_REV: fatty-acid--CoA ligase (tetradecanoate), lipid particle (reversible) | diphosphate + AMP + myristoyl-CoA → coenzyme A + ATP + myristate | lipid particle | 6.2.1.3 | PAS_chr2-1_0785 | -
r_2202: fatty-acid--CoA ligase (hexadecanoate), lipid particle | coenzyme A + ATP + palmitate → diphosphate + AMP + palmitoyl-CoA | lipid particle | 6.2.1.3 | PAS_chr2-1_0785 | -
r_2202_REV: fatty-acid--CoA ligase (hexadecanoate), lipid particle (reversible) | diphosphate + AMP + palmitoyl-CoA → coenzyme A + ATP + palmitate | lipid particle | 6.2.1.3 | PAS_chr2-1_0785 | -
r_2203: fatty-acid--CoA ligase (hexadecenoate), lipid particle | coenzyme A + ATP + palmitoleate → diphosphate + AMP + palmitoleoyl-CoA(4-) | lipid particle | 6.2.1.3 | PAS_chr2-1_0785 | -
r_2203_REV: fatty-acid--CoA ligase (hexadecenoate), lipid particle (reversible) | diphosphate + AMP + palmitoleoyl-CoA(4-) → coenzyme A + ATP + palmitoleate | lipid particle | 6.2.1.3 | PAS_chr2-1_0785 | -
r_2204: fatty-acid--CoA ligase (octadecanoate), lipid particle | coenzyme A + ATP + stearate → diphosphate + AMP + stearoyl-CoA | lipid particle | 6.2.1.3 | PAS_chr2-1_0785 | -
r_2204_REV: fatty-acid--CoA ligase (octadecanoate), lipid particle (reversible) | diphosphate + AMP + stearoyl-CoA → coenzyme A + ATP + stearate | lipid particle | 6.2.1.3 | PAS_chr2-1_0785 | -
r_2205: fatty-acid--CoA ligase (octadecenoate), lipid particle | coenzyme A + ATP + oleate → diphosphate + AMP + oleoyl-CoA | lipid particle | 6.2.1.3 | PAS_chr2-1_0785 | -
r_2205_REV: fatty-acid--CoA ligase (octadecenoate), lipid particle (reversible) | diphosphate + AMP + oleoyl-CoA → coenzyme A + ATP + oleate | lipid particle | 6.2.1.3 | PAS_chr2-1_0785 | -
r_2209: fatty-acid--CoA ligase (arachidate), cell envelope | ATP + coenzyme A + arachidate → AMP + diphosphate + icosanoyl-CoA | cell envelope | 6.2.1.3 | PAS_chr2-1_0785 | -
r_2209_REV: fatty-acid--CoA ligase (arachidate), cell envelope (reversible) | AMP + diphosphate + icosanoyl-CoA → ATP + coenzyme A + arachidate | cell envelope | 6.2.1.3 | PAS_chr2-1_0785 | -
r_2210: fatty-acid--CoA ligase (behenate), cell envelope | ATP + coenzyme A + behenate → AMP + diphosphate + docosanoyl-CoA | cell envelope | 6.2.1.3 | PAS_chr2-1_0785 | -
r_2210_REV: fatty-acid--CoA ligase (behenate), cell envelope (reversible) | AMP + diphosphate + docosanoyl-CoA → ATP + coenzyme A + behenate | cell envelope | 6.2.1.3 | PAS_chr2-1_0785 | -
r_2211: fatty-acid--CoA ligase (lignoceric acid), cell envelope | ATP + coenzyme A + lignoceric acid → AMP + diphosphate + tetracosanoyl-CoA | cell envelope | 6.2.1.3 | PAS_chr2-1_0785 | -
r_2211_REV: fatty-acid--CoA ligase (lignoceric acid), cell envelope (reversible) | AMP + diphosphate + tetracosanoyl-CoA → ATP + coenzyme A + lignoceric acid | cell envelope | 6.2.1.3 | PAS_chr2-1_0785 | -
r_2212: fatty-acid--CoA ligase (cerotic acid), cell envelope | ATP + coenzyme A + cerotic acid → AMP + diphosphate + hexacosanoyl-CoA | cell envelope | 6.2.1.3 | PAS_chr2-1_0785 | -
r_2212_REV: fatty-acid--CoA ligase (cerotic acid), cell envelope (reversible) | AMP + diphosphate + hexacosanoyl-CoA → ATP + coenzyme A + cerotic acid | cell envelope | 6.2.1.3 | PAS_chr2-1_0785 | -

Genes: PAS_chr2-2_0267, PAS_chr1-4_0538, PAS_chr1-4_0076, PAS_chr3_0761, PAS_chr3_0069, PAS_chr4_0352, PAS_chr2-1_0785, PAS_chr1-4_0663, PAS_chr3_0975, PAS_chr2-2_0272, PAS_chr3_1223, PAS_chr4_0416, PAS_chr1-1_0233, PAS_chr2-1_0580, PAS_chr1-3_0187